Hyaluronan biosynthesis in Panthera tigris altaica

Class: Glycan biosynthesis. Proteins placed by automatic annotation (unreviewed entries).

Member: hyaluronan synthase (EC 2.4.1.212). Genes: ENSPTIG00000005214.1 (A0A8C9J379)
  [hyaluronan](n) + UDP-N-acetyl-alpha-D-glucosamine = N-acetyl-beta-D-glucosaminyl-(1->4)-[hyaluronan](n) + UDP + H(+) [RHEA:20465]
  N-acetyl-beta-D-glucosaminyl-(1->4)-[hyaluronan](n) + UDP-alpha-D-glucuronate = [hyaluronan](n+1) + UDP + H(+) [RHEA:12528]
